# 492780 targets

Organism: Arabidopsis lyrata
Source: PlantRegMap
Method: promoter scan with the factor's binding motif, no further support

Genes with the motif in their promoter (423):
311321, 311385, 311407, 312119, 313754, 313998, 314128, 314697, 315482, 316211, 316741, 316902, 318392, 318714, 319167, 319280, 320410, 320885, 321588, 322083, 322367, 323445, 323527, 323582, 323586,
323774, 324032, 325207, 325332, 327340, 329505, 329638, 329677, 329886, 330101, 330954, 331355, 331780, 332986, 332998, 333642, 335308, 337228, 338119, 338628, 339423, 339532, 340742, 341309, 342637,
343192, 343446, 347611, 347817, 348150, 348567, 353021, 353186, 354756, 355191, 355323, 357483, 357624, 358310, 359365, 470311, 470440, 470564, 470965, 471053, 471237, 471331, 471403, 471424, 471542,
471557, 471892, 471986, 472313, 472504, 472973, 473024, 473363, 473458, 473837, 473852, 473896, 473986, 474020, 474021, 474060, 474066, 474144, 474265, 474726, 474888, 474972, 475018, 475202, 475947,
476207, 476333, 476441, 476749, 476799, 477491, 477689, 477939, 477969, 478051, 478163, 478262, 478263, 478299, 478408, 478445, 478718, 478949, 479105, 480360, 480460, 480616, 480817, 480880, 480917,
480928, 481471, 481544, 481630, 481687, 481805, 481887, 481937, 482124, 482512, 482513, 482805, 483028, 483487, 483935, 484003, 484033, 484316, 484400, 484486, 484568, 484576, 484824, 484921, 484945,
485131, 485175, 485273, 485652, 486460, 486577, 486578, 486612, 486802, 486904, 487109, 487478, 487487, 487536, 487699, 487771, 487772, 488617, 488803, 488960, 489024, 489577, 489614, 489617, 489997,
490040, 490074, 490093, 490376, 490381, 490721, 490867, 490952, 491156, 491170, 491847, 492399, 492476, 492480, 492649, 492650, 492685, 492686, 492856, 492907, 492919, 493093, 493280, 493491, 493744,
493757, 493822, 493824, 493925, 493948, 494041, 494125, 494258, 494697, 494762, 495066, 495412, 495449, 495654, 495855, 496298, 496536, 496554, 496675, 496707, 496930, 887390, 887505, 887608, 887666,
887772, 888200, 888409, 889682, 891114, 891726, 892416, 892981, 893405, 893513, 894442, 894757, 894898, 895249, 895347, 896343, 897225, 897380, 899688, 899722, 899936, 902143, 904498, 905454, 906046,
906361, 906697, 906822, 907025, 907348, 907620, 908083, 908546, 908904, 909029, 909416, 909505, 909680, 911419, 911831, 912288, 913869, 914379, 914570, 915186, 915379, 915423, 915692, 915731, 915915,
915980, 916778, 917031, 917558, 918788, 919454, 919587, 919642, 919890, 920333, 920395, 921345, 921353, 921354, 921434, 921494, 921495, 921505, 921584, 921808, 922096, 922250, 922479, 922713, 922945,
922987, 922988, 923117, 923270, 923356, 923463, 923537, 923746, 923888, 923932, 924080, 924440, 924441, 924708, 924914, 924982, 925203, 925257, 925419, 925811, 926011, 926114, 926326, 926404, 926483,
926609, 926698, 926734, 927098, 928382, 928903, 929441, 929660, 929910, 930814, 930924, 931109, 931135, 931421, 931931, 931978, 932256, 932871, 933017, 933374, 933521, 934410, 934467, 934482, 935540,
935945, 936010, 936288, 936492, 936730, 936799, 937063, 937184, 937331, 937835, 937994, 938143, 938264, 939078, 939225, 940012, 940419, 940540, 940575, 940776, 940789, 940846, 941256, 941394, 941396,
941700, 942291, 942558, 942583, 942992, 942996, 943112, 943525, 943526, 943901, 943920, 944096, 944716, 944838, 944962, 945091, 945101, 945188, 945213, 945553, 945603, 946113, 946301, 946320, 946353,
946986, 947438, 947508, 947767, 947791, 948663, 948859, 949447, 949561, 949667, 949703, 949798, 949853, 950033, 950414, 950835, 950896, 950951, 951254, 951665, 951789, 952076, 952312
